7-cyano-7-deazaguanine biosynthesis in Succinatimonas hippei YIT 12066

Class: Purine metabolism. Proteins placed by automatic annotation (unreviewed entries).

Member: 6-carboxytetrahydropterin synthase (EC 4.1.2.50). Genes: HMPREF9444_02176 (E8LN23)
  7,8-dihydroneopterin 3'-triphosphate + H2O = 6-carboxy-5,6,7,8-tetrahydropterin + triphosphate + acetaldehyde + 2 H(+) [RHEA:27966]
Member: 7-cyano-7-deazaguanine synthase (EC 6.3.4.20). Genes: queC (HMPREF9444_00354, E8LI39)
  7-carboxy-7-carbaguanine + NH4(+) + 2 ATP = 7-cyano-7-carbaguanine + 2 AMP + 2 diphosphate + 2 H(+) [RHEA:27982]
